Folate transport and metabolism - Microbacterium proteolyticum
KEGG pathway mprl04981
Organism: Microbacterium proteolyticum (Prokaryotes > Bacteria > Actinomycetota > Microbacterium)
Projected from a reference pathway through KEGG orthologs, so not all of it need apply to this organism.
Only part of this genome's gene assignments is listed here.
Class: Organismal Systems > Digestive system

[Genes]
mmuM (AB0870_14640): homocysteine S-methyltransferase [K00547; EC 2.1.1.10]
glyA (AB0870_03820): glycine hydroxymethyltransferase [K00600; EC 2.1.2.1]
